Organism: Oryza nivara. Proteins placed by automatic annotation (unreviewed entries).

Sub-pathway: L-tryptophan from chorismate
Step 4 of 5: indole-3-glycerol-phosphate synthase (EC 4.1.1.48). Genes: ONIVA04G13620 (A0A0E0H1X1), ONIVA08G10990 (A0A0E0IA58), ONIVA09G02820 (A0A0E0IH01)
  1-(2-carboxyphenylamino)-1-deoxy-D-ribulose 5-phosphate + H(+) = (1S,2R)-1-C-(indol-3-yl)glycerol 3-phosphate + CO2 + H2O [RHEA:23476]
Step 5 of 5: tryptophan synthase (EC 4.2.1.20). Genes: ONIVA03G38720 (A0A0E0GUY0), ONIVA03G38740 (A0A0E0GUY2), ONIVA03G38750 (A0A0E0GUY3), ONIVA07G04010 (A0A0E0HXG1), ONIVA08G02440 (A0A0E0I729)
  (1S,2R)-1-C-(indol-3-yl)glycerol 3-phosphate + L-serine = D-glyceraldehyde 3-phosphate + L-tryptophan + H2O [RHEA:10532]

Not placed at a step:
Other members. Genes: ONIVA02G12860 (A0A0E0G4N9), ONIVA03G12770 (A0A0E0GK98), ONIVA03G41330 (A0A0E0GVV7)

Pathway: L-tryptophan biosynthesis (amino-acid biosynthesis) in Oryza nivara.
